Glutathione metabolism in Shewanella insulae

Class: Sulfur metabolism. Proteins placed by automatic annotation (unreviewed entries).

Member: gamma-glutamyltransferase (EC 2.3.2.2); glutathione gamma-glutamate hydrolase (EC 3.4.19.13). Genes: ggt (GNT65_02465, A0A6L7HWM2)
  an N-terminal (5-L-glutamyl)-[peptide] + an alpha-amino acid = 5-L-glutamyl amino acid + an N-terminal L-alpha-aminoacyl-[peptide] [RHEA:23904]
  glutathione + H2O = L-cysteinylglycine + L-glutamate [RHEA:28807]
  an S-substituted glutathione + H2O = an S-substituted L-cysteinylglycine + L-glutamate [RHEA:59468]
